Organism: Ptilonorhynchus violaceus. Proteins placed by automatic annotation (unreviewed entries).

Sub-pathway: S-adenosyl-L-methionine from L-methionine
Step 1 of 1: methionine adenosyltransferase (EC 2.5.1.6). Genes: Mat2a (PTIVIO_R09569, A0A7K6CIU5), Mat1a (PTIVIO_R13004, A0A7K6CJX8)
  L-methionine + ATP + H2O = S-adenosyl-L-methionine + phosphate + diphosphate [RHEA:21080]

Not placed at a step:
Other members. Genes: Mat2b (PTIVIO_R02385, A0A7K6C268)

Pathway: S-adenosyl-L-methionine biosynthesis (amino-acid biosynthesis) in Ptilonorhynchus violaceus.
